L-arginine biosynthesis in Tanticharoenia sakaeratensis NBRC 103193

Class: Amino-acid biosynthesis. Proteins placed by automatic annotation (unreviewed entries).

Sub-pathway: N(2)-acetyl-L-ornithine from L-glutamate
Step 1 of 4: amino-acid N-acetyltransferase (EC 2.3.1.1); glutamate N-acetyltransferase (EC 2.3.1.35). Genes: argJ (Tasa_004_140, A0A0D6MHX9)
  L-glutamate + acetyl-CoA = N-acetyl-L-glutamate + CoA + H(+) [RHEA:24292]
  N(2)-acetyl-L-ornithine + L-glutamate = N-acetyl-L-glutamate + L-ornithine [RHEA:15349]
Step 2 of 4: acetylglutamate kinase (EC 2.7.2.8). Genes: argB (Tasa_017_169, A0A0D6MLI1)
  N-acetyl-L-glutamate + ATP = N-acetyl-L-glutamyl 5-phosphate + ADP [RHEA:14629]
Step 3 of 4: N-acetyl-gamma-glutamyl-phosphate reductase (EC 1.2.1.38). Genes: argC (Tasa_048_149, A0A0D6MPB1)
  N-acetyl-L-glutamate 5-semialdehyde + phosphate + NADP(+) = N-acetyl-L-glutamyl 5-phosphate + NADPH + H(+) [RHEA:21588]
Step 4 of 4: acetylornithine transaminase (EC 2.6.1.11). Genes: argD (Tasa_048_184, A0A0D6MPD9)
  N(2)-acetyl-L-ornithine + 2-oxoglutarate = N-acetyl-L-glutamate 5-semialdehyde + L-glutamate [RHEA:18049]

Sub-pathway: carbamoyl phosphate from bicarbonate
Step 1 of 1: carbamoyl-phosphate synthase (glutamine-hydrolyzing) (EC 6.3.5.5). Genes: carA (Tasa_010_221, A0A0D6MJ38)
  hydrogencarbonate + L-glutamine + 2 ATP + H2O = carbamoyl phosphate + L-glutamate + 2 ADP + phosphate + 2 H(+) [RHEA:18633]
  L-glutamine + H2O = L-glutamate + NH4(+) [RHEA:15889]
Step 1 of 1: carbamoyl-phosphate synthase (glutamine-hydrolyzing) (EC 6.3.5.5); carbamoyl-phosphate synthase (ammonia) (EC 6.3.4.16). Genes: carB (Tasa_010_220, A0A0D6MK67)
  hydrogencarbonate + L-glutamine + 2 ATP + H2O = carbamoyl phosphate + L-glutamate + 2 ADP + phosphate + 2 H(+) [RHEA:18633]
  hydrogencarbonate + NH4(+) + 2 ATP = carbamoyl phosphate + 2 ADP + phosphate + 2 H(+) [RHEA:18029]

Sub-pathway: L-arginine from L-ornithine and carbamoyl phosphate
Step 2 of 3: argininosuccinate synthase (EC 6.3.4.5). Genes: argG (Tasa_009_101, A0A0D6MIJ6)
  L-citrulline + L-aspartate + ATP = 2-(N(omega)-L-arginino)succinate + AMP + diphosphate + H(+) [RHEA:10932]
Step 3 of 3: argininosuccinate lyase (EC 4.3.2.1). Genes: argH (Tasa_009_014, A0A0D6MHU2)
  2-(N(omega)-L-arginino)succinate = fumarate + L-arginine [RHEA:24020]
